# Mismatch repair - Intestinimonas butyriciproducens
KEGG pathway ibu03430
Organism: Intestinimonas butyriciproducens (Prokaryotes > Bacteria > Clostridia > Intestinimonas)
Genes are placed on KEGG's reference pathway by orthology. The organism may not use every step.
Class: Genetic Information Processing > Replication and repair

Genes
* IB211_00172: DNA mismatch repair protein MutS [K03555]
* IB211_01012: Recombination inhibitory protein MutS2 [K07456]
* IB211_00975: Recombination inhibitory protein MutS2 [K07456]
* IB211_00174: DNA mismatch repair protein MutL [K03572]
* IB211_00942: ATP-dependent DNA helicase UvrD/PcrA [K03657; EC 5.6.2.4]
* IB211_01695c: Exodeoxyribonuclease VII large subunit [K03601; EC 3.1.11.6]
* IB211_01694c: Exodeoxyribonuclease VII small subunit [K03602; EC 3.1.11.6]
* IB211_00143: Single-stranded-D-specific exonuclease RecJ [K07462; EC 3.1.-.-]
* IB211_01938c: Single-stranded D-binding protein [K03111]
* IB211_02878c: Single-stranded D-binding protein [K03111]
* IB211_02759: Single-stranded D-binding protein [K03111]
* IB211_01433: DNA polymerase III alpha subunit [K02337; EC 2.7.7.7]
* IB211_01549: DNA polymerase III alpha subunit [K03763; EC 2.7.7.7]
* IB211_00003: DNA polymerase III beta subunit [K02338; EC 2.7.7.7]
* IB211_01956c: DNA polymerase III beta subunit [K02338; EC 2.7.7.7]
* IB211_01767c: DNA polymerase III subunits gamma and tau [K02343; EC 2.7.7.7]
* IB211_00871: hypothetical protein [K02340; EC 2.7.7.7]
* IB211_03383c: DNA polymerase III delta prime subunit [K02341; EC 2.7.7.7]
* IB211_01653c: DNA ligase [K01972; EC 6.5.1.2]
* IB211_00109c: DNA ligase [K01972; EC 6.5.1.2]
